Organism: Candidatus Desulfofervidus auxilii. Proteins placed by automatic annotation (unreviewed entries).

Sub-pathway: UDP from UMP (UMPK route)
Step 1 of 1: UMP kinase (EC 2.7.4.22). Genes: pyrH (HS1_002114, A0A7U4QM53)
  UMP + ATP = UDP + ADP [RHEA:24400]

Sub-pathway: CTP from UDP
Step 2 of 2: CTP synthase (glutamine hydrolyzing) (EC 6.3.4.2). Genes: pyrG (HS1_000815, A0A7U4TGG5)
  UTP + L-glutamine + ATP + H2O = CTP + L-glutamate + ADP + phosphate + 2 H(+) [RHEA:26426]
  L-glutamine + H2O = L-glutamate + NH4(+) [RHEA:15889]
  UTP + NH4(+) + ATP = CTP + ADP + phosphate + 2 H(+) [RHEA:16597]

Pathway: CTP biosynthesis via de novo pathway (pyrimidine metabolism) in Candidatus Desulfofervidus auxilii.
